Selenocysteinyl-tRNA(Sec) biosynthesis in Oncorhynchus tshawytscha

Class: Aminoacyl-tRNA biosynthesis. Proteins placed by automatic annotation (unreviewed entries).

Sub-pathway: selenocysteinyl-tRNA(Sec) from L-seryl-tRNA(Sec) (archaeal/eukaryal route)
Step 2 of 2: O-phospho-L-seryl-tRNA(Sec):L-selenocysteinyl-tRNA synthase (EC 2.9.1.2). Genes: SEPSECS (A0A8C8BY63)
  O-phospho-L-seryl-tRNA(Sec) + selenophosphate + H2O = L-selenocysteinyl-tRNA(Sec) + 2 phosphate [RHEA:25041]
